Organism: Micromonospora polyrhachis. Proteins placed by automatic annotation (unreviewed entries).

Sub-pathway: (S)-malate from isocitrate
Step 2 of 2: malate synthase (EC 2.3.3.9). Genes: FHR38_000840 (A0A7W7WMZ6)
  glyoxylate + acetyl-CoA + H2O = (S)-malate + CoA + H(+) [RHEA:18181]

Pathway: glyoxylate cycle (carbohydrate metabolism) in Micromonospora polyrhachis.
